MapMan bin: Phytohormone action > auxin > biosynthesis > indole-3-pyruvic acid (IPyA) pathway > flavin-dependent monooxygenase (YUCCA)
Species: Marchantia polymorpha
Database: MapMan bin assignment (MapMan store resource 538)
Identifier: 11.2.1.1.2
Parent bin: Phytohormone action > auxin > biosynthesis > indole-3-pyruvic acid (IPyA) pathway

Genes assigned to this bin (5):
mapoly0127s0005, mapoly0048s0052, mapoly0063s0040, mapoly0010s0220, mapoly1575s0001
